Organism: Thermosynechococcus vestitus BP-1, genome GCF_000011345.1 (Cyanobacteriota); 3 of 3 orthologous groups of one pathway present.

- LipA, Lipoate synthase (COG0320; EC 2.8.1.8): TLL_RS02920 (WP_011056422.1, 290 aa), TLL_RS03120 (WP_164921111.1, 298 aa)
- LipB, Lipoate-protein ligase B (COG0321; EC 2.3.1.181): TLL_RS04220 (WP_011056676.1, 226 aa)
- LplA, Lipoate-protein ligase A (COG0095; EC 6.3.1.20): TLL_RS01135 (WP_164920653.1, 229 aa)

Pathway or system: Lipoate biosynthesis.
